Plant polysaccharide degradation in Ruminiclostridium thermocellum ATCC 27405
Subsystem of AGORA2 Ruminiclostridium thermocellum ATCC 27405, a genome-scale metabolic model of Ruminiclostridium thermocellum ATCC 27405, version 2.01. It holds 3 reactions and 1 gene.

1. arabinotriose arabinosidase (ARABASE3e), EC 3.2.1.55
   Arabinotriose + 2 Water => 3 L-arabinose  (extracellular space)
   Genes: arfA [CTHE_RS13305]
   MetaNetX MNXR80461

2. Cellotetraose degradation (CELLTTR_DEG)
   Cellotetrose + 3 Water => 4 D-glucose  (cytosol)

3. Cellulose degradation, assumed extracellular (CELLUL_DEGe), EC 3.2.1.21
   Cellulose, chain length 500 glc_D assumed, DOI: 10.1002/anie.200460587 + 499 Water => 500 D-glucose  (extracellular space)